# Glyoxylate and dicarboxylate metabolism - Theileria parva
KEGG pathway tpv00630
Organism: Theileria parva (Eukaryotes > Protists > Alveolates > Apicomplexans)
Derived from the reference map by orthology, which does not show that the pathway is active here.
Class: Metabolism > Carbohydrate metabolism

Reactions:
* Glycine => L-Serine. 5,10-Methylenetetrahydrofolate + Glycine + H2O <=> Tetrahydrofolate + L-Serine (R00945, EC 2.1.2.1). Catalysed by glycine hydroxymethyltransferase: TP01_0390.
* Glycine => Ammonia. Glycine + Tetrahydrofolate + NAD+ <=> 5,10-Methylenetetrahydrofolate + Ammonia + CO2 + NADH + H+ (R01221, EC 1.4.1.27). Catalysed by dihydrolipoyl dehydrogenase: TP03_0227.
* Acetyl-CoA + Oxaloacetate <=> Citrate. Citrate + CoA <=> Acetyl-CoA + H2O + Oxaloacetate (R00351, EC 2.3.3.1). Catalysed by citrate synthase: TP02_0666.
* Citrate <=> cis-Aconitate. Citrate <=> cis-Aconitate + H2O (R01325, EC 4.2.1.3). Catalysed by aconitate hydratase: TP01_1050.
* cis-Aconitate <=> Isocitrate. Isocitrate <=> cis-Aconitate + H2O (R01900, EC 4.2.1.3). Catalysed by aconitate hydratase: TP01_1050.
* Acetate => Acetyl-CoA. ATP + Acetate + CoA <=> AMP + Diphosphate + Acetyl-CoA (R00235, EC 6.2.1.1). Catalysed by acetyl-CoA synthetase: TP04_0219.
